Inorganic Ion Transport and Metabolism in Calothrix sp. PCC 7507
Subsystem of KBase model GCF_000316575.1, a genome-scale metabolic model of Calothrix sp. PCC 7507. It holds 13 reactions and 42 genes.
The model file names no subsystems; reactions are grouped by the subsystem or pathway that their identifiers have in BiGG, VMH, KEGG or MetaCyc, so a group may be only a fragment of its pathway.

- H+ [extracellular space] + Nitrite [extracellular space] ⇌ H+ [cytosol] + Nitrite [cytosol]. nitrite transport in via proton symport, reversible, encoded by CAL7507_RS10115.
- H2O [cytosol] + ATP [cytosol] + Cd2+ [cytosol] → ADP [cytosol] + Phosphate [cytosol] + H+ [cytosol] + Cd2+ [extracellular space]. Cadmium-translocating P-type ATPase (EC 3.6.3.3, 3.6.3.46, 3.A.3.-.-), encoded by CAL7507_RS01165 and CAL7507_RS20760 and CAL7507_RS21510 and CAL7507_RS27015.
- O2 + FMNH2 + Sulfoacetate → H2O + Glyoxalate + FMN + H+ + Sulfite in the cytosol. FMNH2-dependent monooxygenase (sulfoacetate), encoded by CAL7507_RS06030 and CAL7507_RS06705 and CAL7507_RS21730.
- H2O [cytosol] + ATP [cytosol] + Phosphate [extracellular space] ⇌ ADP [cytosol] + 2 Phosphate [cytosol] + H+ [cytosol]. phosphate-transporting ATPase (EC 3.6.3.27, 3.A.1.7.-, 7.3.2.1), encoded by CAL7507_RS05730 and CAL7507_RS09215 and CAL7507_RS05750 and CAL7507_RS09210 and CAL7507_RS23325 and CAL7507_RS01610 and CAL7507_RS23315 and CAL7507_RS01595 and CAL7507_RS23330 and CAL7507_RS05745 and CAL7507_RS27725 and CAL7507_RS01605 and CAL7507_RS28325 and CAL7507_RS05740 and CAL7507_RS01600 and CAL7507_RS23320 and CAL7507_RS29555 and CAL7507_RS05735 and CAL7507_RS04845.
- H2O [cytosol] + ATP [cytosol] + Zn2+ [extracellular space] → ADP [cytosol] + Phosphate [cytosol] + Zn2+ [cytosol] + H+ [cytosol]. zinc transport via ABC system (EC 3.A.1.15.-, 7.2.2.s), encoded by CAL7507_RS12040 and CAL7507_RS29365.
- H2O [cytosol] + ATP [cytosol] + K+ [extracellular space] → ADP [cytosol] + Phosphate [cytosol] + H+ [cytosol] + K+ [cytosol]. K(+)-importing ATPase (EC 3.6.3.10, 3.6.3.12, 7.2.2.d), encoded by (CAL7507_RS11875 and CAL7507_RS07435) or (CAL7507_RS07440 and CAL7507_RS11880) or (CAL7507_RS07425 and CAL7507_RS11870).
- O2 + Taurine + FMNH2 → H2O + FMN + H+ + Sulfite + Aminoacetaldehyde in the cytosol. FMN-dependent monooxygenase (taurine) (EC 1.14.14.5), encoded by CAL7507_RS06030 and CAL7507_RS06705 and CAL7507_RS21730.
- H2O [cytosol] + ATP [cytosol] + Sulfate [extracellular space] → ADP [cytosol] + Phosphate [cytosol] + Sulfate [cytosol] + H+ [cytosol]. sulfate-transporting ATPase (EC 3.6.3.25), encoded by CAL7507_RS06635 and CAL7507_RS06600 and CAL7507_RS06625 and CAL7507_RS06640 and CAL7507_RS01590 and CAL7507_RS06630 and CAL7507_RS06620.
- H2O [cytosol] + ATP [cytosol] + fe3 [extracellular space] → ADP [cytosol] + Phosphate [cytosol] + H+ [cytosol] + fe3 [cytosol]. ATP phosphohydrolase (ferric-ion-transporting) (EC 3.6.3.30, 7.2.2.e), no gene assigned.
- H2O [cytosol] + ATP [cytosol] + Hg2+ [cytosol] → ADP [cytosol] + Phosphate [cytosol] + H+ [cytosol] + Hg2+ [extracellular space]. Mercury (Hg+2) ABC transporter, encoded by CAL7507_RS01165 and CAL7507_RS20760 and CAL7507_RS21510 and CAL7507_RS27015.
- O2 + FMNH2 + ethanesulfonate → H2O + FMN + H+ + Acetaldehyde + Sulfite in the cytosol. FMNH2-dependent monooxygenase (ethanesulfonate), encoded by CAL7507_RS06030 and CAL7507_RS06705 and CAL7507_RS21730.
- H2O [cytosol] + ATP [cytosol] + H2S2O3 [extracellular space] → ADP [cytosol] + Phosphate [cytosol] + H+ [cytosol] + H2S2O3 [cytosol]. thiosulfate transport via ABC system (EC 3.6.3.25, 7.3.2.d), encoded by (CAL7507_RS06640 and CAL7507_RS06630 and CAL7507_RS01590 and CAL7507_RS06635) or CAL7507_RS06600.
- O2 + FMNH2 + Isethionate → H2O + FMN + H+ + Sulfite + Glycolaldehyde in the cytosol. FMNH2-dependent monooxygenase (EC 1.14.14.5), encoded by CAL7507_RS06030 and CAL7507_RS21730 and CAL7507_RS06705.

Genes: CAL7507_RS10115, CAL7507_RS01165, CAL7507_RS20760, CAL7507_RS21510, CAL7507_RS27015, CAL7507_RS06030, CAL7507_RS06705, CAL7507_RS21730, CAL7507_RS05730, CAL7507_RS09215, CAL7507_RS05750, CAL7507_RS09210, CAL7507_RS23325, CAL7507_RS01610, CAL7507_RS23315, CAL7507_RS01595, CAL7507_RS23330, CAL7507_RS05745, CAL7507_RS27725, CAL7507_RS01605, CAL7507_RS28325, CAL7507_RS05740, CAL7507_RS01600, CAL7507_RS23320, CAL7507_RS29555, CAL7507_RS05735, CAL7507_RS04845, CAL7507_RS12040, CAL7507_RS29365, CAL7507_RS11875, CAL7507_RS07435, CAL7507_RS07440, CAL7507_RS11880, CAL7507_RS07425, CAL7507_RS11870, CAL7507_RS06635, CAL7507_RS06600, CAL7507_RS06625, CAL7507_RS06640, CAL7507_RS01590, CAL7507_RS06630, CAL7507_RS06620